Membrane Lipid Metabolism in Belliella pelovolcani DSM 46698
Subsystem of EMBL GEMs Belliella pelovolcani DSM 46698, a genome-scale metabolic model of Belliella pelovolcani DSM 46698. It holds 42 reactions and 26 genes.
The model file names no subsystems; reactions are grouped by the subsystem or pathway that their identifiers have in BiGG, VMH, KEGG or MetaCyc, so a group may be only a fragment of its pathway.

1. Acetyl-CoA acyltransferase (hexadecanoyl-CoA), (r)
   3-Oxooctadecanoyl-CoA + CoA <-> Acetyl-CoA + Palmitoyl-CoA (n-C16:0CoA)  (cytosol)

2. Acetyl-CoA C-acetyltransferase, EC 2.3.1.9
   2 Acetyl-CoA <-> Acetoacetyl-CoA + CoA  (cytosol)
   Genes: WP_076501619.1 or WP_076502051.1

3. 3-hydroxyacyl-CoA dehydrogenase (acetoacetyl-CoA), EC 1.1.1.35
   Acetoacetyl-CoA + H+ + NADH <-> (S)-3-Hydroxybutanoyl-CoA + NAD+  (cytosol)
   Genes: WP_076499568.1 or WP_076499715.1

4. 3-hydroxyacyl-CoA dehydratase (3-hydroxybutanoyl-CoA), EC 4.2.1.55
   (S)-3-Hydroxybutanoyl-CoA <-> Crotonoyl-CoA + H2O  (cytosol)
   Genes: WP_076500598.1

5. Acyl-CoA dehydrogenase (butanoyl-CoA), EC 1.3.99.3
   Butanoyl-CoA + FAD <-> Crotonoyl-CoA + FADH2  (cytosol)
   Genes: WP_076498419.1 or WP_076503025.1

6. Acetyl-CoA C-acyltransferase (butanoyl-CoA) (r), EC 2.3.1.9
   Acetyl-CoA + Butanoyl-CoA <-> 3-Oxohexanoyl-CoA + CoA  (cytosol)
   Genes: WP_076498372.1

7. 3-hydroxyacyl-CoA dehydrogenase (3-oxohexanoyl-CoA), EC 1.1.1.35
   3-Oxohexanoyl-CoA + H+ + NADH <-> (S)-3-Hydroxyhexanoyl-CoA + NAD+  (cytosol)
   Genes: WP_076498370.1 or WP_076499568.1 or WP_076499715.1

8. 3-hydroxyacyl-CoA dehydratase (3-hydroxyhexanoyl-CoA), EC 4.2.1.74
   (S)-3-Hydroxyhexanoyl-CoA <-> H2O + Trans-Hex-2-enoyl-CoA  (cytosol)
   Genes: WP_076500598.1

9. Acyl-CoA dehydrogenase (hexanoyl-CoA), EC 1.3.99.3
   FAD + Hexanoyl-CoA (n-C6:0CoA) <-> FADH2 + Trans-Hex-2-enoyl-CoA  (cytosol)
   Genes: WP_076498419.1 or WP_076503025.1

10. Acetyl-CoA C-acyltransferase (hexanoyl-CoA) (r), EC 2.3.1.9
   Acetyl-CoA + Hexanoyl-CoA (n-C6:0CoA) <-> 3-Oxooctanoyl-CoA + CoA  (cytosol)
   Genes: WP_076498372.1

11. 3-hydroxyacyl-CoA dehydrogenase (3-oxooctanoyl-CoA), EC 1.1.1.35
   3-Oxooctanoyl-CoA + H+ + NADH <-> (S)-3-Hydroxyoctanoyl-CoA + NAD+  (cytosol)
   Genes: WP_076498370.1 or WP_076499568.1 or WP_076499715.1

12. 3-hydroxyacyl-CoA dehydratase (3-hydroxyoctanoyl-CoA), EC 4.2.1.74
   (S)-3-Hydroxyoctanoyl-CoA <-> H2O + Trans-Oct-2-enoyl-CoA  (cytosol)
   Genes: WP_076500598.1

13. Acyl-CoA dehydrogenase (octanoyl-CoA), EC 1.3.99.3
   FAD + Octanoyl-CoA (n-C8:0CoA) <-> FADH2 + Trans-Oct-2-enoyl-CoA  (cytosol)
   Genes: WP_076498419.1

14. Acetyl-CoA C-acyltransferase (octanoyl-CoA) (r), EC 2.3.1.9
   Acetyl-CoA + Octanoyl-CoA (n-C8:0CoA) <-> 3-Oxodecanoyl-CoA + CoA  (cytosol)
   Genes: WP_076498372.1

15. 3-hydroxyacyl-CoA dehydrogenase (3-oxodecanoyl-CoA), EC 1.1.1.35
   3-Oxodecanoyl-CoA + H+ + NADH <-> (S)-3-Hydroxydecanoyl-CoA + NAD+  (cytosol)
   Genes: WP_076498370.1 or WP_076499568.1 or WP_076499715.1

16. 3-hydroxyacyl-CoA dehydratase (3-hydroxydecanoyl-CoA), EC 4.2.1.74
   (S)-3-Hydroxydecanoyl-CoA <-> Trans-Dec-2-enoyl-CoA + H2O  (cytosol)
   Genes: WP_076500598.1

17. Acyl-CoA dehydrogenase (decanoyl-CoA), EC 1.3.99.3
   Decanoyl-CoA (n-C10:0CoA) + FAD <-> Trans-Dec-2-enoyl-CoA + FADH2  (cytosol)
   Genes: WP_076498419.1

18. Acetyl-CoA C-acyltransferase (tetradecanoyl-CoA) (r), EC 2.3.1.9
   Acetyl-CoA + Tetradecanoyl-CoA (n-C14:0CoA) <-> 3-Oxohexadecanoyl-CoA + CoA  (cytosol)
   Genes: WP_076498372.1

19. 3-hydroxyacyl-CoA dehydrogenase (3-oxohexadecanoyl-CoA), EC 1.1.1.35
   3-Oxohexadecanoyl-CoA + H+ + NADH <-> (S)-3-Hydroxyhexadecanoyl-CoA + NAD+  (cytosol)
   Genes: WP_076498370.1 or WP_076499568.1 or WP_076499715.1

20. 3-hydroxyacyl-CoA dehydratase (3-hydroxyhexadecanoyl-CoA), EC 4.2.1.74
   (S)-3-Hydroxyhexadecanoyl-CoA <-> H2O + Trans-Hexadec-2-enoyl-CoA  (cytosol)
   Genes: WP_076500598.1

21. Acyl-CoA dehydrogenase (hexadecanoyl-CoA), EC 1.3.99.3
   FAD + Palmitoyl-CoA (n-C16:0CoA) <-> FADH2 + Trans-Hexadec-2-enoyl-CoA  (cytosol)
   Genes: WP_076498419.1

22. 3-cis-2-trans-enoyl-CoA isomerase, EC 5.3.3.8
   Hexadecenoyl-CoA (n-C16:1CoA) <-> Trans-Hexadec-2-enoyl-CoA  (cytosol)
   Genes: WP_076500598.1

23. Acetyl-CoA carboxylase, EC 6.4.1.2
   Acetyl-CoA + ATP + Bicarbonate -> ADP + H+ + Malonyl-CoA + Phosphate  (cytosol)
   Genes: (WP_076500409.1 and WP_076501249.1) or (WP_076501452.1 and WP_076501956.1 and WP_076502653.1 and WP_076502654.1)

24. Malonyl-CoA-ACP transacylase, EC 2.3.1.86
   Acyl carrier protein + Malonyl-CoA <-> CoA + Malonyl-[acyl-carrier protein]  (cytosol)
   Genes: WP_076502232.1

25. Beta-ketoacyl-ACP synthase, EC 2.3.1.86
   Acetyl-ACP + H+ + Malonyl-[acyl-carrier protein] -> Acyl carrier protein + Acetoacetyl-ACP + CO2  (cytosol)
   Genes: WP_076499309.1 or WP_076502656.1 or (WP_076499309.1 and WP_076502086.1)

26. Acetyl-CoA ACP transacylase, EC 2.3.1.86
   Acyl carrier protein + Acetyl-CoA <-> Acetyl-ACP + CoA  (cytosol)
   Genes: WP_076499309.1 or WP_076502086.1 or WP_076502611.1 or WP_076502656.1 or (WP_008629501.1 and WP_076502611.1)

27. Beta-ketoacyl-ACP synthase (2), EC 2.3.1.180
   Acetyl-CoA + H+ + Malonyl-[acyl-carrier protein] -> Acetoacetyl-ACP + CO2 + CoA  (cytosol)
   Genes: WP_076499309.1 or WP_076502611.1 or WP_076502656.1 or (WP_076499309.1 and WP_076502086.1)

28. 3-hydroxy-myristoyl-ACP synthesis
   Dodecanoyl-ACP (n-C12:0ACP) + 2 H+ + Malonyl-[acyl-carrier protein] + NADPH -> (R)-3-Hydroxytetradecanoyl-[acyl-carrier protein] + Acyl carrier protein + CO2 + NADP+  (cytosol)
   Genes: (WP_076497663.1 and WP_076499309.1) or (WP_076499309.1 and WP_076501608.1 and WP_076502086.1) or (WP_076499309.1 and WP_076502086.1 and WP_076502721.1) or (WP_076499309.1 and WP_076502086.1 and WP_076502838.1)

29. Malonyl-ACP decarboxylase, EC 4.1.1.87
   H+ + Malonyl-[acyl-carrier protein] -> Acetyl-ACP + CO2  (cytosol)
   Genes: WP_076499309.1 or WP_076502656.1

30. Acyl-CoA dehydrogenase (dodecanoyl-CoA), EC 1.3.99.3
   Dodecanoyl-CoA (n-C12:0CoA) + FAD -> Trans-Dodec-2-enoyl-CoA + FADH2  (cytosol)
   Genes: WP_076498419.1

31. 3-hydroxyacyl-CoA dehydratase (3-hydroxydodecanoyl-CoA), EC 4.2.1.74
   (S)-3-Hydroxydodecanoyl-CoA <-> Trans-Dodec-2-enoyl-CoA + H2O  (cytosol)
   Genes: WP_076500598.1

32. Acyl-CoA dehydrogenase (tetradecanoyl-CoA), EC 1.3.99.3
   FAD + Tetradecanoyl-CoA (n-C14:0CoA) <-> FADH2 + Trans-Tetradec-2-enoyl-CoA  (cytosol)
   Genes: WP_076498419.1

33. 3-cis-2-trans-enoyl-CoA isomerase, EC 5.3.3.8
   Tetradecenoyl-CoA (n-C14:1CoA) <-> Trans-Tetradec-2-enoyl-CoA  (cytosol)
   Genes: WP_076500598.1

34. 3-hydroxyacyl-CoA dehydratase (3-hydroxytetradecanoyl-CoA), EC 4.2.1.74
   (S)-3-Hydroxytetradecanoyl-CoA <-> H2O + Trans-Tetradec-2-enoyl-CoA  (cytosol)
   Genes: WP_076500598.1

35. Acyl-CoA dehydrogenase (octadecanoyl-CoA)
   FAD + Stearoyl-CoA (n-C18:0CoA) <-> FADH2 + Trans-Octadec-2-enoyl-CoA  (cytosol)
   Genes: WP_076498419.1

36. 3-cis-2-trans-enoyl-CoA isomerase, EC 5.3.3.8
   Octadecenoyl-CoA (n-C18:1CoA) <-> Trans-Octadec-2-enoyl-CoA  (cytosol)
   Genes: WP_076500598.1

37. 3-hydroxyacyl-CoA dehydratase (3-hydroxyoctadecanoyl-CoA), EC 4.2.1.134
   (S)-3-Hydroxyoctadecanoyl-CoA <-> H2O + Trans-Octadec-2-enoyl-CoA  (cytosol)
   Genes: WP_076500598.1

38. 3-hydroxyacyl-CoA dehydrogenase (3-oxododecanoyl-CoA), EC 1.1.1.35
   3-Oxododecanoyl-CoA + H+ + NADH <-> (S)-3-Hydroxydodecanoyl-CoA + NAD+  (cytosol)
   Genes: WP_076498370.1 or WP_076499568.1 or WP_076499715.1

39. 3-hydroxyacyl-CoA dehydrogenase (3-oxotetradecanoyl-CoA), EC 1.1.1.35
   3-Oxotetradecanoyl-CoA + H+ + NADH <-> (S)-3-Hydroxytetradecanoyl-CoA + NAD+  (cytosol)
   Genes: WP_076498370.1 or WP_076499568.1 or WP_076499715.1

40. 3-hydroxyacyl-CoA dehydrogenase (3-oxooctadecanoyl-CoA), peroxisomal, EC 1.1.1.35
   3-Oxooctadecanoyl-CoA + H+ + NADH <-> (S)-3-Hydroxyoctadecanoyl-CoA + NAD+  (cytosol)
   Genes: WP_076499568.1 or WP_076499715.1

41. CDP-Diacylglycerol pyrophostatase (Ecoli)
   H2O + 0.02 CDPdiacylglycerol (E coli) -> CMP + 2 H+ + 0.02 Phosphatidate (E.coli)  (cytosol)

42. CDP-Diacylglycerol synthetase (Ecoli)
   CTP + H+ + 0.02 Phosphatidate (E.coli) <-> Diphosphate + 0.02 CDPdiacylglycerol (E coli)  (cytosol)
   Genes: WP_076498695.1